Pathway: Xylene degradation - Streptantibioticus cattleyicolor NRRL 8057 = DSM 46488
KEGG pathway sct00622
Organism: Streptantibioticus cattleyicolor NRRL 8057 = DSM 46488 (Prokaryotes > Bacteria > Actinomycetota > Streptantibioticus)
Derived from the reference map by orthology, which does not show that the pathway is active here.
Class: Metabolism > Xenobiotics biodegradation and metabolism

[Reactions]
4-Methylbenzyl alcohol => p-Tolualdehyde. 4-Methylbenzyl alcohol + NAD+ <=> p-Tolualdehyde + NADH + H+ (R05282, EC 1.1.1.90). Catalysed by aryl-alcohol dehydrogenase: xylB (SCAT_p0074), xylB (SCAT_p1472).
2-Methylbenzyl alcohol => 2-Methylbenzaldehyde. 2-Methylbenzyl alcohol + NAD+ <=> 2-Methylbenzaldehyde + NADH + H+ (R05348, EC 1.1.1.90). Catalysed by aryl-alcohol dehydrogenase: xylB.
3-Methylbenzyl alcohol => 3-Methylbenzaldehyde. 3-Methylbenzyl alcohol + NAD+ <=> 3-Methylbenzaldehyde + NADH + H+ (R05347, EC 1.1.1.90). Catalysed by aryl-alcohol dehydrogenase: xylB.
2-Hydroxy-5-methyl-cis,cis-muconate <=> 2-Oxo-5-methyl-cis-muconate (R05389, EC 5.3.2.6). Catalysed by 4-oxalocrotonate tautomerase: SCAT_0885.
